Limonene and pinene degradation in Neisseria brasiliensis
Subsystem of 2666100.4 (emmamglass/Bacterial_Pathogens_GENRE_Database), a genome-scale metabolic model of Neisseria brasiliensis. It holds 10 reactions and 4 genes.
The model file names no subsystems; reactions are grouped by the subsystem or pathway that their identifiers have in BiGG, VMH, KEGG or MetaCyc, so a group may be only a fragment of its pathway.
Identifiers like nbl:GJV52_00495 are KEGG genes, often of other species, which seem to stand in for this genome's matching genes.

- Perillyl alcohol + NAD <-> Perillaldehyde + NADH + H+ in the cytosol. Perillyl-alcohol:NAD+ oxidoreductase (EC 1.1.1.144), encoded by ag:AAC25032.
- Perillaldehyde + H2O + NAD <-> Perillic acid + NADH + 2 H+ in the cytosol. Aldehyde:NAD+ oxidoreductase (EC 1.2.1.3), encoded by nbl:GJV52_00495.
- (4S,7R)-4-Isopropenyl-7-methyl-2-oxo-oxepanone + H2O -> (3S)-6-Hydroxy-3-isopropenyl-heptanoate + H+ in the cytosol. 4-isopropenyl-7-methyloxepan-2-one lactonohydrolase (EC 3.1.1.83), encoded by lmoi:VV02_08280.
- (3S,6S)-6-Isopropenyl-3-methyl-2-oxo-oxepanone -> (5S)-6-Hydroxy-5-isopropenyl-2-methylhexanoate in the cytosol. Monoterpene Epsilon-Lactone Hydrolase (EC 3.1.1.83), encoded by lmoi:VV02_08280.
- (4R,7R)-4-Isopropenyl-7-methyl-2-oxo-oxepanone -> (3R)-6-Hydroxy-3-isopropenyl-heptanoate in the cytosol. Monoterpene Epsilon-Lactone Hydrolase (EC 3.1.1.83), encoded by lmoi:VV02_08280.
- (3S,6R)-6-Isopropenyl-3-methyl-2-oxo-oxepanone -> (5R)-6-Hydroxy-5-isopropenyl-2-methylhexanoate in the cytosol. Isopropenylmethyloxepan-2-One Lactonohydrolase (EC 3.1.1.83), encoded by lmoi:VV02_08280.
- (+)-Limonene + NADPH + O2 + H+ -> Limonene oxide + H2O + NADP in the cytosol. limonene,NADPH:oxygen oxidoreductase (EC 1.14.13.107), encoded by mmar:MODMU_2453.
- NADH + O2 + H+ + Limonene -> (4S)-Limonene-1,2-epoxide + H2O + NAD in the cytosol. (S)-limonene,NADH:oxygen oxidoreductase (EC 1.14.13.107), encoded by mmar:MODMU_2453.
- NADH + O2 + H+ + (+)-Limonene -> H2O + NAD + Limonene oxide in the cytosol. Limonene 1,2-Monooxygenase (EC 1.14.13.107), encoded by mmar:MODMU_2453.
- NADPH + O2 + H+ + Limonene -> H2O + NADP + (4S)-Limonene-1,2-epoxide in the cytosol. (S)-limonene,NADPH:oxygen oxidoreductase (EC 1.14.13.107), encoded by mmar:MODMU_2453.